# Cysteine and methionine metabolism - Leptotrichia alba
KEGG pathway lala00270
Organism: Leptotrichia alba (Prokaryotes > Bacteria > Fusobacteriota > Leptotrichia)
Projected from a reference pathway through KEGG orthologs, so not all of it need apply to this organism.
Only part of this genome's gene assignments is listed here.
Class: Metabolism > Amino acid metabolism

Cysteine and methionine are sulfur-containing amino acids. Cysteine is synthesized from serine through different pathways in different organism groups. In bacteria and plants, cysteine is converted from serine (via acetylserine) by transfer of hydrogen sulfide. In animals, methionine-derived homocysteine is used as sulfur source and its condensation product with serine (cystathionine) is converted to cysteine. Cysteine is metabolized to pyruvate in multiple routes. Methionine is an essential amino acid, which animals cannot synthesize. In bacteria and plants, methionine is synthesized from aspartate. S-Adenosylmethionine (SAM), synthesized from methionine and ATP, is a methyl group donor in many important transfer reactions including DNA methylation for regulation of gene expression. SAM may also be used to regenerate methionine in the methionine salvage pathway.

Cysteine biosynthesis, serine => cysteine (module M00021, complete in this genome):
Step 1: L-Serine <=> O-Acetyl-L-serine. L-Serine + Acetyl-CoA <=> O-Acetyl-L-serine + CoA (R00586, EC 2.3.1.30). Catalysed by serine O-acetyltransferase: epsC (AB8B28_10925).
Step 2: O-Acetyl-L-serine + Hydrogen sulfide => L-Cysteine. O-Acetyl-L-serine + Hydrogen sulfide <=> L-Cysteine + Acetate (R00897, EC 2.5.1.47). Catalysed by cysteine synthase: cysK (AB8B28_10930).

Methionine biosynthesis, aspartate => homoserine => methionine (module M00017, partly present):
Step 1: L-Aspartate => 4-Phospho-L-aspartate. ATP + L-Aspartate <=> ADP + 4-Phospho-L-aspartate (R00480, EC 2.7.2.4). Catalysed by aspartate kinase: AB8B28_07455.
Step 2: 4-Phospho-L-aspartate => L-Aspartate 4-semialdehyde. Reaction R02291.
Step 3: L-Aspartate 4-semialdehyde <=> L-Homoserine. Reaction R01773 or R01775.
Step 4: L-Homoserine <=> O-Succinyl-L-homoserine. Succinyl-CoA + L-Homoserine <=> CoA + O-Succinyl-L-homoserine (R01777, EC 2.3.1.46). Catalysed by homoserine O-succinyltransferase/O-acetyltransferase: metA (AB8B28_05665).
Step 5: O-Succinyl-L-homoserine => L-Cystathionine. Reaction R03260.
Step 6: From the product of step 3: L-Homoserine => O-Phospho-L-homoserine. ATP + L-Homoserine <=> ADP + O-Phospho-L-homoserine (R01771, EC 2.7.1.39). Catalysed by homoserine kinase: thrB (AB8B28_05350).
Step 7: O-Phospho-L-homoserine => L-Cystathionine. Reaction R13363.
Step 8: L-Cystathionine => L-Homocysteine. L-Cystathionine + H2O <=> L-Homocysteine + Ammonia + Pyruvate (R01286, EC 4.4.1.13). Catalysed by cysteine-S-conjugate beta-lyase: AB8B28_09280.
Step 9: L-Homocysteine => L-Methionine. 5-Methyltetrahydrofolate + L-Homocysteine <=> Tetrahydrofolate + L-Methionine (R00946, EC 2.1.1.13). Catalysed by 5-methyltetrahydrofolate--homocysteine methyltransferase: metH (AB8B28_06790).

Methionine degradation (module M00035, partly present):
Step 1: L-Methionine => S-Adenosyl-L-methionine. Orthophosphate + Diphosphate + S-Adenosyl-L-methionine <=> ATP + L-Methionine + H2O (R00177, EC 2.5.1.6). Catalysed by S-adenosylmethionine synthetase: metK (AB8B28_08105).
Step 2: S-Adenosyl-L-methionine => S-Adenosyl-L-homocysteine. S-Adenosyl-L-methionine + DNA cytosine <=> S-Adenosyl-L-homocysteine + 5-Methylcytosine in DNA (R04858, EC 2.1.1.37). Catalysed by DNA (cytosine-5)-methyltransferase 1: AB8B28_08580.
Step 3: S-Adenosyl-L-homocysteine => L-Homocysteine. Reaction R00192.
Step 4: L-Serine + L-Homocysteine => L-Cystathionine. Reaction R01290.

Further reactions:
S-Adenosyl-L-methionine => S-Adenosylmethioninamine. S-Adenosyl-L-methionine + H+ <=> S-Adenosylmethioninamine + CO2 (R00178, EC 4.1.1.50). Catalysed by S-adenosylmethionine decarboxylase: speD (AB8B28_03370).
S-Adenosylmethioninamine => 5'-Methylthioadenosine. S-Adenosylmethioninamine + Putrescine <=> 5'-Methylthioadenosine + Spermidine (R01920, EC 2.5.1.16). Catalysed by spermidine synthase: speE (AB8B28_03385).
L-Homoserine => O-Acetyl-L-homoserine. Acetyl-CoA + L-Homoserine <=> CoA + O-Acetyl-L-homoserine (R01776, EC 2.3.1.31). Catalysed by homoserine O-succinyltransferase/O-acetyltransferase: metA.
L-Cysteine <=> Pyruvate. L-Cysteine + H2O <=> Hydrogen sulfide + Pyruvate + Ammonia (R00782, EC 4.4.1.13). Catalysed by cysteine-S-conjugate beta-lyase: AB8B28_09280.
L-Cystine => Thiocysteine. L-Cystine + H2O <=> Pyruvate + Ammonia + Thiocysteine (R02408, EC 4.4.1.13). Catalysed by cysteine-S-conjugate beta-lyase: AB8B28_09280.
3-Phosphonooxypyruvate <=> 3-Phospho-D-glycerate. 3-Phospho-D-glycerate + NAD+ <=> 3-Phosphonooxypyruvate + NADH + H+ (R01513, EC 1.1.1.95). Catalysed by D-3-phosphoglycerate dehydrogenase / 2-oxoglutarate reductase: serA (AB8B28_05340).
O-Phospho-L-serine => L-Cysteine. O-Phospho-L-serine + Hydrogen sulfide <=> L-Cysteine + Orthophosphate (R07274, EC 2.5.1.47). Catalysed by cysteine synthase: cysK.

Modules complete in this genome:
Cysteine biosynthesis, serine => cysteine (M00021)
